Caprolactam degradation - Streptomyces violaceoruber
KEGG pathway svu00930
Organism: Streptomyces violaceoruber (Prokaryotes > Bacteria > Actinomycetota > Streptomyces)
Derived from the reference map by orthology, which does not show that the pathway is active here.
Class: Metabolism > Xenobiotics biodegradation and metabolism

Reactions:
epsilon-Caprolactone => 6-Hydroxyhexanoic acid. epsilon-Caprolactone + H2O <=> 6-Hydroxyhexanoic acid (R03751, EC 3.1.1.17). Catalysed by gluconolactonase: B1H20_13650.
5-Carboxy-2-pentenoyl-CoA => (3S)-3-Hydroxyadipyl-CoA. 5-Carboxy-2-pentenoyl-CoA + H2O <=> (3S)-3-Hydroxyadipyl-CoA (R06942, EC 4.2.1.17). Catalysed by enoyl-CoA hydratase: B1H20_25660, B1H20_30100; 3-hydroxyacyl-CoA dehydrogenase / enoyl-CoA hydratase / 3-hydroxybutyryl-CoA epimerase: B1H20_29740, B1H20_31430.
(3S)-3-Hydroxyadipyl-CoA => 3-Oxoadipyl-CoA. (3S)-3-Hydroxyadipyl-CoA + NAD+ <=> 3-Oxoadipyl-CoA + NADH + H+ (R06941, EC 1.1.1.35). Catalysed by 3-hydroxyacyl-CoA dehydrogenase / enoyl-CoA hydratase / 3-hydroxybutyryl-CoA epimerase: B1H20_29740, B1H20_31430.
